One subsystem of Haecon_GEMv0.1 (haecon-GEM), a genome-scale metabolic model of Haemonchus contortus: 21 reactions and 9 genes.

1. MAR03218, EC 1.3.8.7, 1.3.8.8, 1.3.8.9, 1.3.99.-
   (13Z)-docosenoyl-CoA + FAD => FADH2 + trans,cis-2,13-docosadienoyl-CoA  (mitochondria)
   Genes: V3C99_001197 or V3C99_013637

2. MAR03219, EC 4.2.1.17
   H2O + trans,cis-2,13-docosadienoyl-CoA => 3(S)-hydroxy-13-cis-docosenoyl-CoA  (mitochondria)
   Genes: V3C99_005832

3. MAR03220, EC 1.1.1.35, 1.1.1.211
   3(S)-hydroxy-13-cis-docosenoyl-CoA + NAD+ => 3-oxo-13cis-docosenoyl-CoA + H+ + NADH  (mitochondria)
   Genes: (V3C99_014647 or V3C99_018939) and V3C99_005832 and V3C99_009075

4. MAR03221, EC 2.3.1.16, 1.1.1.211
   3-oxo-13cis-docosenoyl-CoA + CoA => (11Z)-eicosenoyl-CoA + acetyl-CoA  (mitochondria)
   Genes: V3C99_000507 and V3C99_002456 and V3C99_005832

5. MAR03222, EC 1.3.8.7, 1.3.8.8, 1.3.8.9, 1.3.99.-
   (11Z)-eicosenoyl-CoA + FAD => FADH2 + trans,cis-2,11-eicosadienoyl-CoA  (mitochondria)
   Genes: V3C99_001197 or V3C99_013637

6. MAR03223, EC 4.2.1.17
   H2O + trans,cis-2,11-eicosadienoyl-CoA => 3(S)-hydroxy-11-cis-eicosenoyl-CoA  (mitochondria)
   Genes: V3C99_005832

7. MAR03224, EC 1.1.1.35, 1.1.1.211
   3(S)-hydroxy-11-cis-eicosenoyl-CoA + NAD+ => 3-oxo-11-cis-eicosenoyl-CoA + H+ + NADH  (mitochondria)
   Genes: (V3C99_014647 or V3C99_018939) and V3C99_005832 and V3C99_009075

8. MAR03225, EC 2.3.1.16, 1.1.1.211
   3-oxo-11-cis-eicosenoyl-CoA + CoA => acetyl-CoA + oleoyl-CoA  (mitochondria)
   Genes: V3C99_000507 and V3C99_002456 and V3C99_005832

9. MAR03226, EC 1.3.8.7, 1.3.8.8, 1.3.8.9, 1.3.99.-
   FAD + oleoyl-CoA => FADH2 + trans,cis-octadeca-2,9-dienoyl-CoA  (mitochondria)
   Genes: V3C99_001197 or V3C99_013637

10. MAR03227, EC 4.2.1.17
   H2O + trans,cis-octadeca-2,9-dienoyl-CoA => (S)-3-hydroxyoleyleoyl-CoA  (mitochondria)
   Genes: V3C99_005832

11. MAR03228, EC 1.1.1.35, 1.1.1.211
   (S)-3-hydroxyoleyleoyl-CoA + NAD+ => 3-oxooleoyl-CoA + H+ + NADH  (mitochondria)
   Genes: (V3C99_014647 or V3C99_018939) and V3C99_005832 and V3C99_009075

12. MAR03229, EC 2.3.1.16, 1.1.1.211
   3-oxooleoyl-CoA + CoA => 7-hexadecenoyl-CoA + acetyl-CoA  (mitochondria)
   Genes: V3C99_000507 and V3C99_002456 and V3C99_005832

13. MAR03230, EC 1.3.8.7, 1.3.8.8, 1.3.8.9, 1.3.99.-
   7-hexadecenoyl-CoA + FAD => FADH2 + trans,cis-hexadeca-2,7-dienoyl-CoA  (mitochondria)
   Genes: V3C99_001197 or V3C99_013637
   Evidence: PMID 1047780, 8973539, 11135616

14. MAR03231, EC 4.2.1.17
   H2O + trans,cis-hexadeca-2,7-dienoyl-CoA => (S)-3-hydroxy-7-hexadecenoyl-CoA  (mitochondria)
   Genes: V3C99_005832
   Evidence: PMID 9920399, 10407780, 9568246, 7923814

15. MAR03232, EC 1.1.1.35, 1.1.1.211
   (S)-3-hydroxy-7-hexadecenoyl-CoA + NAD+ => 3-oxo-7-hexadecenoyl-CoA + H+ + NADH  (mitochondria)
   Genes: (V3C99_014647 or V3C99_018939) and V3C99_005832 and V3C99_009075
   Evidence: PMID 7923814, 8319713, 11427448, 9920399

16. MAR03233, EC 2.3.1.16, 1.1.1.211
   3-oxo-7-hexadecenoyl-CoA + CoA => 5-tetradecenoyl-CoA + acetyl-CoA  (mitochondria)
   Genes: V3C99_000507 and V3C99_002456 and V3C99_005832
   Evidence: PMID 7923814, 9920399, 9568246

17. MAR03234, EC 1.3.8.7, 1.3.8.8, 1.3.8.9, 1.3.99.-
   5-tetradecenoyl-CoA + FAD => FADH2 + trans,cis-myristo-2,5-dienoyl-CoA  (mitochondria)
   Genes: V3C99_001197 or V3C99_013637
   Evidence: PMID 1047780, 8973539, 11135616

18. MAR03235, EC 4.2.1.17
   H2O + trans,cis-myristo-2,5-dienoyl-CoA => cis-(3S)-hydroxytetradec-5-enoyl-CoA  (mitochondria)
   Genes: V3C99_005832
   Evidence: PMID 9568246, 7923814, 9920399, 10407780

19. MAR03236, EC 1.1.1.35, 1.1.1.211
   cis-(3S)-hydroxytetradec-5-enoyl-CoA + NAD+ => 3-oxomyrist-5-enoyl-CoA + H+ + NADH  (mitochondria)
   Genes: (V3C99_014647 or V3C99_018939) and V3C99_005832 and V3C99_009075
   Evidence: PMID 8319713, 11427448, 9920399, 7923814

20. MAR03237, EC 2.3.1.16, 1.1.1.211
   3-oxomyrist-5-enoyl-CoA + CoA => (3Z)-dodecenoyl-CoA + acetyl-CoA  (mitochondria)
   Genes: V3C99_000507 and V3C99_002456 and V3C99_005832
   Evidence: PMID 9920399, 9568246, 7923814

21. 3-cis-Dodecenoyl-CoA delta3-cis-delta2-trans-isomerase, EC 5.3.3.8, 5.3.3.-
   (2E)-dodecenoyl-CoA <=> (3Z)-dodecenoyl-CoA  (mitochondria)
   Genes: V3C99_013502
   Evidence: PMID 8486162

Subsystem: Beta oxidation of unsaturated fatty acids (n-9) (mitochondrial)